Pathway: Biotin metabolism - Nereida sp. NH-UV-3
KEGG pathway ner00780
Organism: Nereida sp. NH-UV-3 (Prokaryotes > Bacteria > Alphaproteobacteria > Nereida)
Derived from the reference map by orthology, which does not show that the pathway is active here.
Only part of this genome's gene assignments is listed here.
Class: Metabolism > Metabolism of cofactors and vitamins

Reactions
Malonyl-[acp] methyl ester => 3-Ketoglutaryl-[acp] methyl ester. Malonyl-[acp] methyl ester + Malonyl-[acyl-carrier protein] <=> 3-Ketoglutaryl-[acp] methyl ester + CO2 + Acyl-carrier protein (R10115, EC 2.3.1.179, 2.3.1.41). Catalysed by 3-oxoacyl-[acyl-carrier-protein] synthase I: fabB (NeNHUV3_11280); 3-oxoacyl-[acyl-carrier-protein] synthase II: fabF_1 (NeNHUV3_01840).
Enoylglutaryl-[acp] methyl ester => Glutaryl-[acp] methyl ester. Enoylglutaryl-[acp] methyl ester + NADPH + H+ <=> Glutaryl-[acp] methyl ester + NADP+ (R10118, EC 1.3.1.10). Catalysed by enoyl-[acyl-carrier protein] reductase I: fabI_1 (NeNHUV3_01160), fabI_2 (NeNHUV3_11290).
Glutaryl-[acp] methyl ester => 3-Ketopimeloyl-[acp] methyl ester. Glutaryl-[acp] methyl ester + Malonyl-[acyl-carrier protein] <=> 3-Ketopimeloyl-[acp] methyl ester + CO2 + Acyl-carrier protein (R10119, EC 2.3.1.179, 2.3.1.41). Catalysed by 3-oxoacyl-[acyl-carrier-protein] synthase I: fabB; 3-oxoacyl-[acyl-carrier-protein] synthase II: fabF_1.
Enoylpimeloyl-[acp] methyl ester => Pimeloyl-[acyl-carrier protein] methyl ester. Enoylpimeloyl-[acp] methyl ester + NADPH + H+ <=> Pimeloyl-[acyl-carrier protein] methyl ester + NADP+ (R10122, EC 1.3.1.10). Catalysed by enoyl-[acyl-carrier protein] reductase I: fabI_1, fabI_2.
